Photosynthesis > photophosphorylation > cytochrome b6/f complex
Durio zibethinus, MapMan bin assignment (PLAZA 5.0)

Identifier: 1.1.2
Parent bin: Photosynthesis > photophosphorylation
Child terms with annotated genes: Photosynthesis > photophosphorylation > cytochrome b6/f complex > apocytochrome f component PetA (1); Photosynthesis > photophosphorylation > cytochrome b6/f complex > apocytochrome b component PetB (5); Photosynthesis > photophosphorylation > cytochrome b6/f complex > Rieske iron-sulfur component PetC (3); Photosynthesis > photophosphorylation > cytochrome b6/f complex > component PetD/IV (4); Photosynthesis > photophosphorylation > cytochrome b6/f complex > component PetM/VII (5); Photosynthesis > photophosphorylation > cytochrome b6/f complex > assembly (14)

Photosynthesis > photophosphorylation > cytochrome b6/f complex > apocytochrome f component PetA (1):
- Duzib198G0003

Photosynthesis > photophosphorylation > cytochrome b6/f complex > apocytochrome b component PetB (5):
- Duzib026G0003
- Duzib124G0006
- Duzib237G0002
- Duzib252G0006
- Duzib256G0004

Photosynthesis > photophosphorylation > cytochrome b6/f complex > Rieske iron-sulfur component PetC (3):
- Duzib052G0720
- Duzib132G0433
- Duzib248G1304

Photosynthesis > photophosphorylation > cytochrome b6/f complex > component PetD/IV (4):
- Duzib026G0003
- Duzib124G0006
- Duzib256G0004
- Duzib237G0002

Photosynthesis > photophosphorylation > cytochrome b6/f complex > component PetM/VII (5):
Duzib052G1120, Duzib132G0841, Duzib248G0127, Duzib248G0675, Duzib248G1645

Photosynthesis > photophosphorylation > cytochrome b6/f complex > assembly (14):
- Duzib052G0462
- Duzib068G0088
- Duzib084G0622
- Duzib114G0226
- Duzib128G0703
- Duzib132G0001
- Duzib133G1191
- Duzib138G0563
- Duzib138G1572
- Duzib147G0670
- Duzib213G0189
- Duzib251G0151
- Duzib268G0289
- Duzib268G1673
